MapMan bin: Lipid metabolism > lipid trafficking > endoplasmic reticulum-plastid lipid transfer > TGD lipid importer complex > substrate binding component TGD2
Species: Digitaria exilis
Database: MapMan bin assignment (PLAZA 5.0)
Identifier: 5.8.2.2.2
Parent bin: Lipid metabolism > lipid trafficking > endoplasmic reticulum-plastid lipid transfer > TGD lipid importer complex

Genes assigned to this bin (2):
- Dexi5B01G0039980
- DexiUA01G0002200
